ABC transporters - Sphingomonas sanguinis
KEGG pathway ssag02010
Organism: Sphingomonas sanguinis (Prokaryotes > Bacteria > Alphaproteobacteria > Sphingomonas)
Projected from a reference pathway through KEGG orthologs, so not all of it need apply to this organism.
Class: Environmental Information Processing > Membrane transport

## Interactions and regulation (reference wiring, genes placed by orthology)
  Sulfate/Thiosulfate is linked to the complex of KV697_03600 [cysA] + cysW + cysT (relation type not given).
  Orthophosphate is linked to the complex of pstB + pstA + pstC + KV697_02080 [pstS] (relation type not given).
  Fe3+ is linked to KV697_15300 [afuA] (relation type not given).
  Molybdate is linked to the complex of KV697_01280 [modC] + modB + modA/KV697_00675 [modA] (relation type not given).
  Lipoprotein is linked to the complex of KV697_03420 [lolD] + KV697_03425 [lolC_E_F]/KV697_14670 [lolC_E_F] (relation type not given).
  Lipopolysaccharide is linked to the complex of lptB + lptG + lptF (relation type not given).
  Heme is linked to the complex of ccmA + KV697_12080 [ccmB] + ccmC (relation type not given).
  Betaine/Choline/L-Proline is linked to the complex of KV697_09125 [opuA] + KV697_09130 [opuC] (relation type not given).
  Oligopeptide is linked to KV697_18815 [oppA] (relation type not given).
  Phospholipid is linked to the complex of KV697_07925 [mlaF] + KV697_07930 [mlaE] + KV697_07920 [mlaD] (relation type not given).

## Genes
  KV697_03615: sulfate ABC transporter substrate-binding protein [K23163]
  cysT (KV697_03610): sulfate ABC transporter permease subunit CysT [K02046]
  cysW (KV697_03605): sulfate ABC transporter permease subunit CysW [K02047]
  KV697_03600: sulfate/molybdate ABC transporter ATP-binding protein [K02045; EC 7.3.2.3]
  KV697_00675: substrate-binding domain-containing protein [K02020]
  modA (KV697_01270): molybdate ABC transporter substrate-binding protein [K02020]
  modB (KV697_01275): molybdate ABC transporter permease subunit [K02018]
  KV697_01280: ATP-binding cassette domain-containing protein [K02017; EC 7.3.2.5]
  KV697_15300: ABC transporter substrate-binding protein [K02012]
  KV697_09130: ABC transporter permease subunit [K05845]
  KV697_09125: ATP-binding cassette domain-containing protein [K05847; EC 7.6.2.9]
  KV697_07920: MCE family protein [K02067]
  KV697_07930: ABC transporter permease [K02066]
  KV697_07925: ABC transporter ATP-binding protein [K02065]
  KV697_02080: substrate-binding domain-containing protein [K02040]
  pstC (KV697_02075): phosphate ABC transporter permease subunit PstC [K02037]
  pstA (KV697_02070): phosphate ABC transporter permease PstA [K02038]
  pstB (KV697_02065): phosphate ABC transporter ATP-binding protein PstB [K02036; EC 7.3.2.1]
  KV697_18815: ABC transporter substrate-binding protein [K15580]
  KV697_03425: lipoprotein-releasing ABC transporter permease subunit [K09808]
  KV697_14670: ABC transporter permease [K09808]
  KV697_03420: ABC transporter ATP-binding protein [K09810; EC 7.6.2.-]
  ccmC (KV697_06345): heme ABC transporter permease CcmC [K02195]
  KV697_12080: heme exporter protein CcmB [K02194]
  ccmA (KV697_12085): heme ABC exporter ATP-binding protein CcmA [K02193; EC 7.6.2.5]
  lptF (KV697_16670): LPS export ABC transporter permease LptF [K07091]
  lptG (KV697_16665): LPS export ABC transporter permease LptG [K11720]
  lptB (KV697_14800): LPS export ABC transporter ATP-binding protein [K06861; EC 7.5.2.5]
  KV697_12990: permease [K09811]
  ftsE (KV697_12985): cell division ATP-binding protein FtsE [K09812]
  KV697_11115: peptidase domain-containing ABC transporter [K13409]
  KV697_10470: ABC transporter ATP-binding protein/permease [K24821]
  KV697_17505: type I secretion system permease/ATPase [K12541]
  KV697_17730: type I secretion system permease/ATPase [K12536]
  KV697_11340: ATP-binding cassette domain-containing protein [K16012]
  cydD (KV697_11345): thiol reductant ABC exporter subunit CydD [K16013]
  KV697_18325: ABC transporter ATP-binding protein/permease [K02471]
